UMP biosynthesis via salvage pathway in Onychorhynchus coronatus

Class: Pyrimidine metabolism. Proteins placed by automatic annotation (unreviewed entries).

Sub-pathway: UMP from uridine
Step 1 of 1: uridine/cytidine kinase (EC 2.7.1.48). Genes: Uckl1_0 (ONYCOR_R12175, A0A7K5ZK47), Uck1 (ONYCOR_R10148, A0A7K6A6F5)
  uridine + ATP = UMP + ADP + H(+) [RHEA:16825]
  cytidine + ATP = CMP + ADP + H(+) [RHEA:24674]
Step 1 of 1: uridine/cytidine kinase (EC 2.7.1.48). Genes: Uck2 (ONYCOR_R11040, A0A7K5ZLY6), Uckl1_1 (ONYCOR_R02397, A0A7K6A9X7)
  cytidine + ATP = CMP + ADP + H(+) [RHEA:24674]
  uridine + ATP = UMP + ADP + H(+) [RHEA:16825]

Sub-pathway: uracil from uridine (phosphorylase route)
Step 1 of 1: uridine phosphorylase (EC 2.4.2.3); pyrimidine-nucleoside phosphorylase (EC 2.4.2.2). Genes: Upp1 (ONYCOR_R10892, A0A7K5ZKK6), Upp2 (ONYCOR_R09940, A0A7K6A239)
  uridine + phosphate = alpha-D-ribose 1-phosphate + uracil [RHEA:24388]
